AGORA2 Lactobacillus kunkeei MP2, a genome-scale metabolic model of Lactobacillus kunkeei MP2: subsystems with one or two reactions
Reactions are grouped by the subsystem they have in other AGORA2 strains.

- 2-Hydroxymuconate <-> 4-Oxalocrotonate in the cytoplasm. 4-oxalocrotonate tautomerase (EC 5.3.2.6), encoded by Lactobacillus_kunkeei_MP2__.RAST.CDS.1285 or Lactobacillus_kunkeei_MP2__.RAST.CDS.113.
- 2-Carboxy-2,5-dihydro-5-oxofuran-2-acetate + H+ -> 5-Oxo-4,5-dihydrofuran-2-acetate + CO2 in the cytoplasm. 4-carboxymuconolactone decarboxylase (EC 4.1.1.44), encoded by Lactobacillus_kunkeei_MP2__.RAST.CDS.382.
Subsystem: Benzoate degradation

- L-arabinitol + NADP+ <-> L-arabinose + H+ + NADPH in the cytoplasm. L-arabinitol:NADP oxidoreductase (EC 1.1.1.21), encoded by Lactobacillus_kunkeei_MP2__.RAST.CDS.375 or Lactobacillus_kunkeei_MP2__.RAST.CDS.800.
Subsystem: Pentose and glucuronate interconversions

- 2 Acetyl-CoA <-> Acetoacetyl-CoA + CoA in the cytoplasm. Acetyl Coenzyme A C-Acetyltransferase (EC 2.3.1.9), encoded by Lactobacillus_kunkeei_MP2__.RAST.CDS.465 or Lactobacillus_kunkeei_MP2__.RAST.CDS.465.
Subsystem: Tryptophan metabolism

- (S)-2-Acetolactate + H+ -> (R)-Acetoin + CO2 in the cytoplasm. acetolactate decarboxylase (EC 4.1.1.5), encoded by Lactobacillus_kunkeei_MP2__.RAST.CDS.706.
- R R 2 3 Butanediol + NAD+ <-> (R)-Acetoin + H+ + NADH in the cytoplasm. R R butanediol dehydrogenase (EC 1.1.1.4), encoded by Lactobacillus_kunkeei_MP2__.RAST.CDS.481.
Subsystem: Butanoate metabolism

- L-cysteinylglycine + H2O -> L-cysteine + Glycine in the cytoplasm. Alanyl Aminopeptidase (Cys-Gly) (EC 3.4.11.1, 3.4.11.2, 3.4.11.23, 3.4.13.-, 3.4.13.18), encoded by Lactobacillus_kunkeei_MP2__.RAST.CDS.831.
- L-cysteinylglycine + L-glutamate -> Reduced glutathione + H2O in the cytoplasm. Gamma-glutamyltransferase (EC 2.3.2.2), no gene assigned.
Subsystem: Glutathione metabolism

- ADP [cytoplasm] + 4 H+ [extracellular] + phosphate [cytoplasm] -> ATP [cytoplasm] + H2O [cytoplasm] + 3 H+ [cytoplasm]. ATP synthase (four protons for one ATP) (EC 3.6.3.14), encoded by (Lactobacillus_kunkeei_MP2__.RAST.CDS.1474 or Lactobacillus_kunkeei_MP2__.RAST.CDS.15 or Lactobacillus_kunkeei_MP2__.RAST.CDS.1475) and (Lactobacillus_kunkeei_MP2__.RAST.CDS.1472 or Lactobacillus_kunkeei_MP2__.RAST.CDS.13) and Lactobacillus_kunkeei_MP2__.RAST.CDS.16 and unknown genes and (Lactobacillus_kunkeei_MP2__.RAST.CDS.1473 or Lactobacillus_kunkeei_MP2__.RAST.CDS.14) and (Lactobacillus_kunkeei_MP2__.RAST.CDS.1471 or Lactobacillus_kunkeei_MP2__.RAST.CDS.12) and unknown genes.
Subsystem: Respiration

- Holocarboxylase (biotin covalent bound to Lys residue of apoC) + ATP + Bicarbonate -> ADP + Carboxybiotin-carboxyl-carrier protein + H+ + phosphate in the cytoplasm. biotin-carboxyl-carrier-protein:carbon-dioxide ligase (ADP-forming), encoded by unknown gene and Lactobacillus_kunkeei_MP2__.RAST.CDS.792 and unknown gene and Lactobacillus_kunkeei_MP2__.RAST.CDS.790.
Subsystem: Biotin metabolism

- dCMP + H2O + H+ <-> dUMP + Ammonium in the cytoplasm. DCMP Deaminase (EC 3.5.4.12), encoded by Lactobacillus_kunkeei_MP2__.RAST.CDS.1095.
- dUTP + H2O -> dUMP + H+ + Diphosphate in the cytoplasm. DUTP Diphosphatase (EC 3.6.1.-, 3.6.1.23, 3.6.1.9), encoded by Lactobacillus_kunkeei_MP2__.RAST.CDS.208.
Subsystem: Pyrimidine catabolism

- 6,7-dihydrobiopterin + H+ + NADH -> NAD+ + 5,6,7,8-tetrahydrobiopterin in the cytoplasm. 6, 7-Dihydropteridine Reductase (EC 1.5.1.34), encoded by Lactobacillus_kunkeei_MP2__.RAST.CDS.785.
- 6,7-dihydrobiopterin + H+ + NADPH -> NADP+ + 5,6,7,8-tetrahydrobiopterin in the cytoplasm. NADPH:6, 7-Dihydropteridine Oxidoreductase Ec:1.5.1.34, encoded by Lactobacillus_kunkeei_MP2__.RAST.CDS.785.
Subsystem: Tetrahydrobiopterin metabolism

- D-Glucose 1-phosphate + H+ + UTP <-> Diphosphate + UDPglucose in the cytoplasm. UTP-Glucose-1-Phosphate Uridylyltransferase (EC 2.7.7.9), encoded by Lactobacillus_kunkeei_MP2__.RAST.CDS.158.
- UDPglucose <-> UDP-D-galactose(2-) in the cytoplasm. UDPglucose 4-Epimerase (EC 5.1.3.2), encoded by Lactobacillus_kunkeei_MP2__.RAST.CDS.799.
Subsystem: Galactose metabolism

- ATP + L-glutamate + tRNA (Glu) -> AMP + L-Glutamyl-tRNA(Glu) + Diphosphate in the cytoplasm. Glutamyl-tRNA synthetase (EC 6.1.1.17), encoded by Lactobacillus_kunkeei_MP2__.RAST.CDS.205.
Subsystem: tRNA Charging

- CO2 + H2O <-> H+ + Bicarbonate in the cytoplasm. Carboxylic Acid Dissociation (EC 4.2.1.1), encoded by Lactobacillus_kunkeei_MP2__.RAST.CDS.927.
Subsystem: Miscellaneous

- H2O + Diphosphate -> H+ + 2 phosphate in the cytoplasm. Inorganic Diphosphatase (EC 3.6.1.1), encoded by Lactobacillus_kunkeei_MP2__.RAST.CDS.1326.
Subsystem: Oxidative phosphorylation

- phosphate + Propanoyl-CoA -> CoA + Propanoyl phosphate in the cytoplasm. Phosphate acetyltransferase (EC 2.3.1.8), encoded by Lactobacillus_kunkeei_MP2__.RAST.CDS.142.
- ADP + Propanoyl phosphate <-> ATP + Propionate in the cytoplasm. Propionate kinase (EC 2.7.2.1), encoded by Lactobacillus_kunkeei_MP2__.RAST.CDS.1399.
Subsystem: Propanoate metabolism

- H2O + Sucrose -> D-Fructose + D-glucose in the cytoplasm. sucrose hydrolyzing enzyme (EC 3.2.1.26), no gene assigned.
Subsystem: Plant polysaccharide degradation

- Hydrogen peroxide + Reduced thioredoxin -> 2 H2O + Oxidized thioredoxin in the cytoplasm. hydrogen peroxide reductase (thioredoxin) (EC 1.11.1.7), encoded by Lactobacillus_kunkeei_MP2__.RAST.CDS.344 or Lactobacillus_kunkeei_MP2__.RAST.CDS.1414.
- 2 Hydrogen peroxide -> 2 H2O + O2 in the cytoplasm. Hydrogen-Peroxide:Hydrogen-Peroxide Oxidoreductase Ec:1.11.1.6, encoded by Lactobacillus_kunkeei_MP2__.RAST.CDS.658.
Subsystem: ROS detoxification

- H2O + Peptide-L-methionine + Oxidized thioredoxin <-> Peptide-L-methionine (R)-S-oxide + Reduced thioredoxin in the cytoplasm. Peptide-methionine thioredoxin-disulfide S-oxidoreductase, encoded by Lactobacillus_kunkeei_MP2__.RAST.CDS.1324.
Subsystem: Others

- H+ + NADPH + Oxidized thioredoxin <-> NADP+ + Reduced thioredoxin in the cytoplasm. Thioredoxin reductase (EC 1.8.1.9), encoded by Lactobacillus_kunkeei_MP2__.RAST.CDS.353 or Lactobacillus_kunkeei_MP2__.RAST.CDS.157.
Subsystem: Sulfur metabolism